One subsystem of Path2Models BMID000000140257, a genome-scale metabolic model of Oryzias latipes: 13 reactions and 6 genes.
The model assigns no subsystems; reactions are grouped by the KEGG pathway of their KEGG reaction, so a group may be only a fragment of its pathway. Arrows are two-way because the pipeline did not curate directions.

1. Pyridoxamine-5'-phosphate:oxygen oxidoreductase (deaminating), EC 1.4.3.5
   H2O + pyridoxamine 5'-phosphate(1-) + dioxygen <-> NH4(+) + pyridoxal 5'-phosphate + hydrogen peroxide  (intracellular)
   Genes: pnpo

2. Pyridoxamine:oxygen oxidoreductase (deaminating), EC 1.4.3.5
   H2O + dioxygen + pyridoxaminium(1+) <-> NH4(+) + hydrogen peroxide + pyridoxal  (intracellular)
   Genes: pnpo

3. pyridoxal:oxygen 4-oxidoreductase, EC 1.2.3.1, 1.2.3.8
   H2O + pyridoxal + dioxygen <-> H(+) + 4-pyridoxate + hydrogen peroxide  (intracellular)
   Genes: aox6

4. pyridoxal-5'-phosphate phosphohydrolase, EC 3.1.3.74
   pyridoxal + phosphate <-> pyridoxal 5'-phosphate + H2O  (intracellular)
   Genes: pdxp or phospho2 or LOC101155341

5. ATP:pyridoxal 5'-phosphotransferase, EC 2.7.1.35
   H(+) + pyridoxal 5'-phosphate + ADP <-> ATP + pyridoxal  (intracellular)
   Genes: LOC101155341 or pdxp or phospho2

6. Pyridoxine:oxygen oxidoreductase (deaminating), EC 1.1.3.12, 1.4.3.5
   dioxygen + pyridoxine <-> hydrogen peroxide + pyridoxal  (intracellular)
   Genes: pnpo

7. Pyridoxine:NADP+ 4-oxidoreductase, EC 1.1.1.65
   H(+) + pyridoxal + NADPH <-> pyridoxine + NADP(+)  (intracellular)
   Genes: pnpo

8. pyridoxine-5'-phosphate phosphohydrolase, EC 3.1.3.74
   H2O + pyridoxine 5'-phosphate(2-) <-> pyridoxine + phosphate  (intracellular)
   Genes: pdxp or phospho2 or LOC101155341

9. ATP:pyridoxine 5'-phosphotransferase, EC 2.7.1.-, 2.7.1.35
   H(+) + pyridoxine 5'-phosphate(2-) + ADP <-> ATP + pyridoxine  (intracellular)
   Genes: LOC101155341 or pdxp or phospho2

10. Pyridoxine 5-phosphate:oxygen oxidoreductase, EC 1.4.3.5
   dioxygen + pyridoxine 5'-phosphate(2-) <-> pyridoxal 5'-phosphate + hydrogen peroxide  (intracellular)
   Genes: pnpo

11. pyridoxamine-5'-phosphate phosphohydrolase, EC 3.1.3.74
   H2O + pyridoxamine 5'-phosphate(1-) <-> pyridoxaminium(1+) + phosphate  (intracellular)
   Genes: pdxp or phospho2 or LOC101155341

12. ATP:pyridoxal 5'-phosphotransferase, EC 2.7.1.35
   H(+) + pyridoxamine 5'-phosphate(1-) + ADP <-> ATP + pyridoxaminium(1+)  (intracellular)
   Genes: LOC101155341 or pdxp or phospho2

13. O-Phospho-4-hydroxy-L-threonine:2-oxoglutarate aminotransferase, EC 2.6.1.52
   2-oxoglutarate + 4-(phosphonooxy)-L-threonine <-> (R)-3-hydroxy-2-oxo-4-(phosphonatoooxy)butanoate + L-glutamate  (intracellular)
   Genes: psat1

Subsystem: Vitamin B6 metabolism